External stimuli response > toxic compounds
Erigeron canadensis, MapMan bin assignment (PLAZA 5.0)

Identifier: 26.7
Parent bin: External stimuli response
Child terms with annotated genes: External stimuli response > toxic compounds > heavy metal (5); External stimuli response > toxic compounds > arsenic (11)

External stimuli response > toxic compounds > heavy metal (5):
ECA236G5071, ECA236G3652, ECA247G1660, ECA248G0136, ECA240G1164

External stimuli response > toxic compounds > arsenic (11):
ECA233G4462, ECA233G5925, ECA236G1584, ECA236G4241, ECA238G0788, ECA238G1415, ECA238G3033, ECA240G0271, ECA246G2392, ECA247G2825, ECA248G3460
